Organism: Physcomitrium patens
Source: MapMan bin assignment (PLAZA 5.0)

Genes assigned to this bin (7):
LOC112282550, LOC112291010, LOC112291022, LOC112294909, Pp3c14_15140, Pp3c14_15141, Pp3c1_32190

MapMan bin: Protein homeostasis > autophagy > phagophore expansion > ATG8-phosphatidylethanolamine conjugation system > ubiquitin-fold protein (ATG8)
Identifier: 19.3.3.4.1
Parent bin: Protein homeostasis > autophagy > phagophore expansion > ATG8-phosphatidylethanolamine conjugation system
